# Riboflavin metabolism - Raoultibacter timonensis
KEGG pathway rts00740
Organism: Raoultibacter timonensis (Prokaryotes > Bacteria > Actinomycetota > Raoultibacter)
Genes are placed on KEGG's reference pathway by orthology. The organism may not use every step.
Class: Metabolism > Metabolism of cofactors and vitamins

Reactions
  Riboflavin => FMN. ATP + Riboflavin <=> ADP + FMN (R00549, EC 2.7.1.26). Catalysed by riboflavin kinase / FMN adenylyltransferase: CE91St31_18650.
  FMN => FAD. ATP + FMN <=> Diphosphate + FAD (R00161, EC 2.7.7.2). Catalysed by riboflavin kinase / FMN adenylyltransferase: CE91St31_18650.
  Dimethylallyl diphosphate => Dimethylallyl phosphate. Dimethylallyl diphosphate + H2O <=> Dimethylallyl phosphate + Orthophosphate (R12896, EC 3.6.1.-). Catalysed by ADP-ribose diphosphatase: CE91St31_28880.
  Prenol => Dimethylallyl phosphate. Prenol + ATP <=> Dimethylallyl phosphate + ADP (R12897, EC 2.7.1.-). Catalysed by hydroxyethylthiazole kinase: thiM (CE91St31_20460).
